Organism: Mus musculus (translated from human by orthology)
Evidence: text mining, prediction, high-throughput screens or automatic expansion of pathway diagrams; not curated as such by hand

Text-mined or predicted regulation:
Transcription factors without a cited paper, each regulates transcription of [this gene product]: Ctcf, E2f4, Egr1, Ets1, Fos, Foxa1, Gata2, Gata3, Mitf, Prdm14, Stat1, Tfap2c, Znf263 [PAZAR, DoRothEA confidence D]; Hoxb13 [HOCOMOCO, ReMap, DoRothEA confidence C]

Target: Ctnnal1
Identifier: O88327
Protein name: Alpha-catulin